Pathway: Tryptophan metabolism - Streptomyces nigrescens
KEGG pathway snig00380
Organism: Streptomyces nigrescens (Prokaryotes > Bacteria > Actinomycetota > Streptomyces)
Derived from the reference map by orthology, which does not show that the pathway is active here.
Class: Metabolism > Amino acid metabolism

Reactions:
* L-Tryptophan => L-Formylkynurenine. L-Tryptophan + Oxygen <=> L-Formylkynurenine (R00678, EC 1.13.11.11). Catalysed by tryptophan 2,3-dioxygenase: kynA (HEK616_71850).
* 3-Hydroxy-L-kynurenine => 3-Hydroxyanthranilate. 3-Hydroxy-L-kynurenine + H2O <=> 3-Hydroxyanthranilate + L-Alanine (R02668, EC 3.7.1.3). Catalysed by kynureninase: kynU (HEK616_71860).
* 3-Hydroxyanthranilate => Cinnavalininate. 2 3-Hydroxyanthranilate + 4 Oxygen <=> Cinnavalininate + 2 Superoxide + 2 Hydrogen peroxide + 2 H+ (R02670, EC 1.11.1.21, 1.11.1.6). Catalysed by catalase: katA_2 (HEK616_58500), HEK616_26700, katA_1 (HEK616_48930); catalase-peroxidase: katG (HEK616_76940), HEK616_78840.
* Indole-3-acetaldehyde => Indole-3-acetate. Indole-3-acetaldehyde + NAD+ + H2O <=> Indole-3-acetate + NADH + H+ (R02678, EC 1.2.1.3). Catalysed by aldehyde dehydrogenase (NAD+): HEK616_61070, HEK616_66140, HEK616_11690, HEK616_18110, HEK616_27900.
* (Indol-3-yl)acetamide => Indole-3-acetate. (Indol-3-yl)acetamide + H2O <=> Indole-3-acetate + Ammonia (R03096, EC 3.5.1.4). Catalysed by amidase: HEK616_52630, HEK616_27190, HEK616_46060, amiE (HEK616_47940).
* L-Formylkynurenine => Formylanthranilate. L-Formylkynurenine + H2O <=> Formylanthranilate + L-Alanine (R03936, EC 3.7.1.3). Catalysed by kynureninase: kynU.
* L-Kynurenine => Anthranilate. L-Kynurenine + H2O <=> Anthranilate + L-Alanine (R00987, EC 3.7.1.3). Catalysed by kynureninase: kynU.
* 3-Hydroxykynurenamine => 4,8-Dihydroxyquinoline. 3-Hydroxykynurenamine + Oxygen <=> 4,8-Dihydroxyquinoline + Ammonia + Hydrogen peroxide (R04907, EC 1.4.3.4). Catalysed by monoamine oxidase: HEK616_28270, aofH (HEK616_32120), HEK616_33680.
* 2-Oxoadipate => Glutaryl-CoA. 2-Oxoadipate + CoA + NAD+ <=> Glutaryl-CoA + CO2 + NADH + H+ (R01933, EC 1.2.1.-). Catalysed by dihydrolipoyl dehydrogenase: HEK616_50210, HEK616_13110.
* Glutaryl-CoA => Crotonoyl-CoA. Glutaryl-CoA + Electron-transferring flavoprotein <=> Crotonoyl-CoA + Reduced electron-transferring flavoprotein + CO2 (R02488, EC 1.3.8.6). Catalysed by glutaryl-CoA dehydrogenase: HEK616_17510, gcdH (HEK616_44420).
* Crotonoyl-CoA => (S)-3-Hydroxybutanoyl-CoA. (S)-3-Hydroxybutanoyl-CoA <=> Crotonoyl-CoA + H2O (R03026, EC 4.2.1.17). Catalysed by enoyl-CoA hydratase: HEK616_56290; 3-hydroxyacyl-CoA dehydrogenase / enoyl-CoA hydratase / 3-hydroxybutyryl-CoA epimerase: HEK616_45960.
* (S)-3-Hydroxybutanoyl-CoA => Acetoacetyl-CoA. (S)-3-Hydroxybutanoyl-CoA + NAD+ <=> Acetoacetyl-CoA + NADH + H+ (R01975, EC 1.1.1.35). Catalysed by 3-hydroxyacyl-CoA dehydrogenase / enoyl-CoA hydratase / 3-hydroxybutyryl-CoA epimerase: HEK616_45960.
* Acetoacetyl-CoA => Acetyl-CoA. 2 Acetyl-CoA <=> CoA + Acetoacetyl-CoA (R00238, EC 2.3.1.9). Catalysed by acetyl-CoA C-acetyltransferase: HEK616_02770, HEK616_11600, HEK616_56870, atoB_1 (HEK616_23270), atoB_2 (HEK616_31210), HEK616_45970.
* 5-Hydroxykynurenamine => 4,6-Dihydroxyquinoline. 5-Hydroxykynurenamine + H2O + Oxygen <=> 4,6-Dihydroxyquinoline + Ammonia + Hydrogen peroxide + H2O (R04908, EC 1.4.3.4). Catalysed by monoamine oxidase: HEK616_28270, aofH, HEK616_33680.
* Serotonin => 5-Hydroxyindoleacetaldehyde. Serotonin + H2O + Oxygen <=> 5-Hydroxyindoleacetaldehyde + Ammonia + Hydrogen peroxide (R02908, EC 1.4.3.4). Catalysed by monoamine oxidase: HEK616_28270, aofH, HEK616_33680.
* 5-Hydroxyindoleacetaldehyde => 5-Hydroxyindoleacetate. 5-Hydroxyindoleacetaldehyde + NAD+ + H2O <=> 5-Hydroxyindoleacetate + H+ + NADH (R04903, EC 1.2.1.3). Catalysed by aldehyde dehydrogenase (NAD+): HEK616_61070, HEK616_66140, HEK616_11690, HEK616_18110, HEK616_27900.
* Melatonin => 6-Hydroxymelatonin. Melatonin + [Reduced NADPH---hemoprotein reductase] + Oxygen <=> 6-Hydroxymelatonin + [Oxidized NADPH---hemoprotein reductase] + H2O (R03629, EC 1.14.14.1). Catalysed by cytochrome P450 / NADPH-cytochrome P450 reductase: cypB (HEK616_44710).
* Tryptamine => Indole-3-acetaldehyde. Tryptamine + H2O + Oxygen <=> Indole-3-acetaldehyde + Ammonia + Hydrogen peroxide (R02173, EC 1.4.3.4). Catalysed by monoamine oxidase: HEK616_28270, aofH, HEK616_33680.
